Organism: Fodinibius roseus. Proteins placed by automatic annotation (unreviewed entries).

Sub-pathway: UDP from UMP (UMPK route)
Step 1 of 1: UMP kinase (EC 2.7.4.22). Genes: pyrH (SAMN05443144_103241, A0A1M4WKC9)
  UMP + ATP = UDP + ADP [RHEA:24400]

Sub-pathway: CTP from UDP
Step 2 of 2: CTP synthase (glutamine hydrolyzing) (EC 6.3.4.2). Genes: pyrG (SAMN05443144_103170, A0A1M4WAI8)
  UTP + L-glutamine + ATP + H2O = CTP + L-glutamate + ADP + phosphate + 2 H(+) [RHEA:26426]
  UTP + NH4(+) + ATP = CTP + ADP + phosphate + 2 H(+) [RHEA:16597]
  L-glutamine + H2O = L-glutamate + NH4(+) [RHEA:15889]

Pathway: CTP biosynthesis via de novo pathway (pyrimidine metabolism) in Fodinibius roseus.
